Phospholipid metabolism in Rhizobium favelukesii

Class: Lipid metabolism. Proteins placed by automatic annotation (unreviewed entries).

Member: acyl phosphate:glycerol-3-phosphate acyltransferase (EC 2.3.1.275). Genes: plsY (LPU83_1696, W6RSV2)
  an acyl phosphate + sn-glycerol 3-phosphate = a 1-acyl-sn-glycero-3-phosphate + phosphate [RHEA:34075]
Member: phosphate acyltransferase (EC 2.3.1.274). Genes: plsX (LPU83_1478, W6RRZ6)
  a fatty acyl-[ACP] + phosphate = an acyl phosphate + holo-[ACP] [RHEA:42292]
